Organism: Ferrimonas marina. Proteins placed by automatic annotation (unreviewed entries).

Sub-pathway: glycolate from 2-phosphoglycolate
Step 1 of 1: phosphoglycolate phosphatase (EC 3.1.3.18). Genes: SAMN02745129_3522 (A0A1M5XGV0)
  2-phosphoglycolate + H2O = glycolate + phosphate [RHEA:14369]

Pathway: glycolate biosynthesis (organic acid metabolism) in Ferrimonas marina.
